Organism: Methanobacterium formicicum. Proteins placed by automatic annotation (unreviewed entries).

Member: 5-amino-6-(D-ribitylamino)uracil--L-tyrosine 4-hydroxyphenyl transferase (EC 2.5.1.147). Genes: cofH3 (MB9_1097, A0A089ZDE2), cofH1 (MB9_0818, A0A0S4FN28)
  5-amino-6-(D-ribitylamino)uracil + L-tyrosine + S-adenosyl-L-methionine = 5-amino-5-(4-hydroxybenzyl)-6-(D-ribitylimino)-5,6-dihydrouracil + 2-iminoacetate + 5'-deoxyadenosine + L-methionine + H(+) [RHEA:55200]
Member: 7,8-didemethyl-8-hydroxy-5-deazariboflavin synthase (EC 4.3.1.32). Genes: cofG (MB9_2028, A0A090I7Y9)
  5-amino-5-(4-hydroxybenzyl)-6-(D-ribitylimino)-5,6-dihydrouracil + S-adenosyl-L-methionine = 7,8-didemethyl-8-hydroxy-5-deazariboflavin + 5'-deoxyadenosine + L-methionine + NH4(+) + H(+) [RHEA:55204]

Pathway: coenzyme F0 biosynthesis (cofactor biosynthesis) in Methanobacterium formicicum.
